Histidine metabolism in Photobacterium phosphoreum
Subsystem of Photobacterium_phosphoreum_MAG_02_testmultiplegenomes (TheMEMOLab/SalmonMicrobialGenomeAtlas_SMGA), a genome-scale metabolic model of Photobacterium phosphoreum. It holds 12 reactions and 11 genes.
The model file names no subsystems; reactions are grouped by the subsystem or pathway that their identifiers have in BiGG, VMH, KEGG or MetaCyc, so a group may be only a fragment of its pathway.

reaction | equation | compartment | EC | gene rule | PMID
R_rxn00789: 1 5 phospho D ribosyl ATP diphosphate phospho alpha D ribosyl transferase | ATP + 5-Phospho-alpha-D-ribose 1-diphosphate => H+ + Diphosphate + 1-(5-Phosphoribosyl)-ATP | cytosol | 2.4.2.17 | Photobacterium_phosphoreum_MAG_02__testmultiplegenomes.RAST.CDS.1533 | -
R_rxn02834: Phosphoribosyl ATP pyrophosphohydrolase | H2O + 1-(5-Phosphoribosyl)-ATP => 2 H+ + Diphosphate + 1-(5-Phosphoribosyl)-AMP | cytosol | 3.6.1.31 | Photobacterium_phosphoreum_MAG_02__testmultiplegenomes.RAST.CDS.1540 | -
R_rxn02835: 1 5 phospho D ribosyl AMP 1 6 hydrolase | H2O + 1-(5-Phosphoribosyl)-AMP <=> 1-(5-Phosphoribosyl)-5-[(5-phosphoribosylamino)methylideneamino]imidazole-4-carboxamide | cytosol | 3.5.4.19 | Photobacterium_phosphoreum_MAG_02__testmultiplegenomes.RAST.CDS.1540 | -
R_rxn03175: N 5 Phospho D ribosylformimino 5 amino 1 5 phospho D ribosyl 4 imidazolecarboxamide ketol isomerase | H+ + 1-(5-Phosphoribosyl)-5-[(5-phosphoribosylamino)methylideneamino]imidazole-4-carboxamide <=> 5-[(5-phospho-1-deoxyribulos-1-ylamino)methylideneamino]-1-(5-phosphoribosyl)imidazole-4-carboxamide | cytosol | 5.3.1.16 | Photobacterium_phosphoreum_MAG_02__testmultiplegenomes.RAST.CDS.1538 | -
R_rxn03135: R04558 | L-Glutamine + 5-[(5-phospho-1-deoxyribulos-1-ylamino)methylideneamino]-1-(5-phosphoribosyl)imidazole-4-carboxamide => 2 H+ + L-Glutamate + D-erythro-1-(Imidazol-4-yl)glycerol 3-phosphate + 5-Amino-1-(5-Phospho-D-ribosyl)imidazole-4-carboxamide | cytosol | 2.4.2.-, 4.1.3.-, 4.3.2.10 | Photobacterium_phosphoreum_MAG_02__testmultiplegenomes.RAST.CDS.1537 or Photobacterium_phosphoreum_MAG_02__testmultiplegenomes.RAST.CDS.1539 | -
R_rxn02473: D erythro 1 Imidazol 4 ylglycerol 3 phosphate hydro lyase | D-erythro-1-(Imidazol-4-yl)glycerol 3-phosphate => H2O + 3-(Imidazol-4-yl)-2-oxopropyl phosphate | cytosol | 4.2.1.19 | Photobacterium_phosphoreum_MAG_02__testmultiplegenomes.RAST.CDS.1536 | -
R_rxn02320: 5 Amino 2 oxopentanoate 2 oxoglutarate aminotransferase | 2-Oxoglutarate + L-Histidinol phosphate <=> L-Glutamate + 3-(Imidazol-4-yl)-2-oxopropyl phosphate | cytosol | 2.6.1.9 | Photobacterium_phosphoreum_MAG_02__testmultiplegenomes.RAST.CDS.1535 | -
R_rxn01639: N Formimino L glutamate formiminohydrolase | L-Glutamate + Formamide => H2O + N-Formimidoyl-L-glutamate | cytosol | 3.5.3.8 | Photobacterium_phosphoreum_MAG_02__testmultiplegenomes.RAST.CDS.4162 | -
R_rxn02160: L Histidinol phosphate phosphohydrolase | H2O + L-Histidinol phosphate => Phosphate + L-Histidinol | cytosol | 3.1.3.15 | Photobacterium_phosphoreum_MAG_02__testmultiplegenomes.RAST.CDS.1536 | -
R_rxn02159: L Histidinol NAD plus oxidoreductase | NAD+ + L-Histidinol <=> H+ + NADH + histl_L | cytosol | 1.1.1.23 | Photobacterium_phosphoreum_MAG_02__testmultiplegenomes.RAST.CDS.1534 | -
R_rxn00863: L histidinal NAD plus oxidoreductase | H2O + NAD+ + histl_L => 2 H+ + NADH + L-Histidine | cytosol | 1.1.1.23 | Photobacterium_phosphoreum_MAG_02__testmultiplegenomes.RAST.CDS.1534 | -
R_rxn02853: Imidazole acetaldehyde NAD plus oxidoreductase | H2O + NAD+ + Imidazole-4-acetaldehyde => 2 H+ + NADH + Imidazole-4-acetate | cytosol | 1.2.1.3 | Photobacterium_phosphoreum_MAG_02__testmultiplegenomes.RAST.CDS.2616 or Photobacterium_phosphoreum_MAG_02__testmultiplegenomes.RAST.CDS.273 | -

Genes: Photobacterium_phosphoreum_MAG_02__testmultiplegenomes.RAST.CDS.1533, Photobacterium_phosphoreum_MAG_02__testmultiplegenomes.RAST.CDS.1534, Photobacterium_phosphoreum_MAG_02__testmultiplegenomes.RAST.CDS.4162, Photobacterium_phosphoreum_MAG_02__testmultiplegenomes.RAST.CDS.1536, Photobacterium_phosphoreum_MAG_02__testmultiplegenomes.RAST.CDS.1535, Photobacterium_phosphoreum_MAG_02__testmultiplegenomes.RAST.CDS.1540, Photobacterium_phosphoreum_MAG_02__testmultiplegenomes.RAST.CDS.2616, Photobacterium_phosphoreum_MAG_02__testmultiplegenomes.RAST.CDS.273, Photobacterium_phosphoreum_MAG_02__testmultiplegenomes.RAST.CDS.1537, Photobacterium_phosphoreum_MAG_02__testmultiplegenomes.RAST.CDS.1539, Photobacterium_phosphoreum_MAG_02__testmultiplegenomes.RAST.CDS.1538